Organism: Fusarium duplospermum. Proteins placed by automatic annotation (unreviewed entries).

Sub-pathway: D-ribose 5-phosphate from D-ribulose 5-phosphate (non-oxidative stage)
Step 1 of 1: ribose-5-phosphate isomerase (EC 5.3.1.6). Genes: CEP54_004356 (A0A428QIP8)
  aldehydo-D-ribose 5-phosphate = D-ribulose 5-phosphate [RHEA:14657]

Sub-pathway: D-glyceraldehyde 3-phosphate and beta-D-fructose 6-phosphate from D-ribose 5-phosphate and D-xylulose 5-phosphate (non-oxidative stage)
Step 2 of 3: transaldolase (EC 2.2.1.2). Genes: CEP54_012152 (A0A428PAF2), CEP54_000532 (A0A428R6G8)
  D-sedoheptulose 7-phosphate + D-glyceraldehyde 3-phosphate = D-erythrose 4-phosphate + beta-D-fructose 6-phosphate [RHEA:17053]

Sub-pathway: D-ribulose 5-phosphate from D-glucose 6-phosphate (oxidative stage)
Step 1 of 3: glucose-6-phosphate dehydrogenase (NADP(+)) (EC 1.1.1.49); glucose-6-phosphate dehydrogenase [NAD(P)(+)] (EC 1.1.1.363). Genes: CEP54_001777 (A0A428QZE0)
  D-glucose 6-phosphate + NADP(+) = 6-phospho-D-glucono-1,5-lactone + NADPH + H(+) [RHEA:15841]
Step 2 of 3: 6-phosphogluconolactonase (EC 3.1.1.31). Genes: CEP54_005208 (A0A428QDP7)
  6-phospho-D-glucono-1,5-lactone + H2O = 6-phospho-D-gluconate + H(+) [RHEA:12556]
Step 3 of 3: phosphogluconate dehydrogenase (NADP(+)-dependent, decarboxylating) (EC 1.1.1.44). Genes: CEP54_012762 (A0A428P6W3)
  6-phospho-D-gluconate + NADP(+) = D-ribulose 5-phosphate + CO2 + NADPH [RHEA:10116]

Sub-pathway: D-xylulose 5-phosphate from D-ribulose 5-phosphate (non-oxidative stage)
Step 1 of 1: ribulose-phosphate 3-epimerase (EC 5.1.3.1). Genes: CEP54_012524 (A0A428P863)
  D-ribulose 5-phosphate = D-xylulose 5-phosphate [RHEA:13677]

Pathway: pentose phosphate pathway (carbohydrate degradation) in Fusarium duplospermum.
